# Proz
Organism: Rattus norvegicus (translated from human by orthology)
Identifier: G3V8K8

Regulation collected from pathway and interaction resources:
A0A8I6AAB6 activates Proz [SIGNOR; PMID 28125048]
Hnf4a acts on Proz [SPIKE; PMID 17958743]
Hnf4a induces transcription of Proz [ExTRI, PAZAR, TFe, DoRothEA confidence A; PMID 17958743]
Binding partners, no direction known: Serpina10 [HINT, IntAct; PMID 19528533, 20427285]